Pathway: Biosynthesis of various plant secondary metabolites - Methylobacterium oryzae
KEGG pathway mor00999
Organism: Methylobacterium oryzae (Prokaryotes > Bacteria > Alphaproteobacteria > Methylobacterium)
Projected from a reference pathway through KEGG orthologs, so not all of it need apply to this organism.
Class: Metabolism > Biosynthesis of other secondary metabolites

[Reactions]
L-Methionine => S-Adenosyl-L-methionine. Orthophosphate + Diphosphate + S-Adenosyl-L-methionine <=> ATP + L-Methionine + H2O (R00177, EC 2.5.1.6). Catalysed by S-adenosylmethionine synthetase: metK (MOC_5152).
3-Dehydroshikimate => 3,5-Dehydroshikimate. 3-Dehydroshikimate + NADP+ <=> 3,5-Dehydroshikimate + NADPH + H+ (R12885, EC 1.1.1.25). Catalysed by shikimate dehydrogenase: MOC_4937.
